Pathway: Oxidative phosphorylation - Flavobacterium commune
KEGG pathway fcm00190
Organism: Flavobacterium commune (Prokaryotes > Bacteria > Bacteroidota > Flavobacterium)
Projected from a reference pathway through KEGG orthologs, so not all of it need apply to this organism.
Class: Metabolism > Energy metabolism

Reactions:
* Ubiquinone + NADH + H+ => Ubiquinol + NAD+. Ubiquinone + NADH + H+ + 4 H+ <=> Ubiquinol + NAD+ + 4 H+ (R11945, EC 7.1.1.2). Catalysed by NADH-quinone oxidoreductase subunit B: BIW12_05200; NADH-quinone oxidoreductase subunit C: BIW12_05205.

Other genes on the map:
* BIW12_05195: NADH-quinone oxidoreductase subunit

Modules complete in this genome:
* NADH:quinone oxidoreductase, prokaryotes (M00144)
* Cytochrome c oxidase, prokaryotes (M00155)
* F-type ATPase, prokaryotes and chloroplasts (M00157)
